A KEGG organism pathway
Organism: Anabaena sp. WA102 (Prokaryotes > Bacteria > Cyanobacteriota > Anabaena)
Genes are placed on KEGG's reference pathway by orthology. The organism may not use every step.

Interactions and regulation (reference wiring, genes placed by orthology):
* Key: -> activation, -| inhibition, => induced expression, =| repressed expression, --- binding, -+- dissociation, ..> indirect effect, -/- lost interaction, ... state change.
* AA650_21275 [penP]/AA650_10170 [penP] -| beta-Lactam antibiotics
* beta-Lactam antibiotics -| AA650_08700 [mrcA]/AA650_03810 [mrcA]; AA650_01395 [mrdA]; AA650_22810 [ftsI]; AA650_11160 [tolC]
* beta-Lactam antibiotics -> AA650_20540 [ampG] (indirect effect)
* AA650_20540 [ampG] -> AA650_04085 [nagZ] (indirect effect)

Genes:
* AA650_20540: histidine kinase [K08218]
* AA650_04085: glycoside hydrolase [K01207; EC 3.2.1.52]
* AA650_21275: beta-lactamase [K17836; EC 3.5.2.6]
* AA650_10170: penicillin-binding protein [K17836; EC 3.5.2.6]
* AA650_11160: hypothetical protein [K12340]
* AA650_08700: penicillin-binding protein [K05366; EC 2.4.99.28, 3.4.16.4]
* AA650_03810: penicillin-binding protein [K05366; EC 2.4.99.28, 3.4.16.4]
* AA650_01395: penicillin-binding protein [K05515; EC 3.4.16.4]
* AA650_22810: cell division protein FtsI [K03587; EC 3.4.16.4]

The pathway described above: beta-Lactam resistance - Anabaena sp. WA102
KEGG pathway awa01501
Class: Human Diseases > Drug resistance: antimicrobial
